A KEGG organism pathway
Organism: Methylomagnum ishizawai (Prokaryotes > Bacteria > other Gammaproteobacteria > Methylomagnum)
The steps and any description are KEGG's general ones. This genome's genes are matched to them by orthology.

Reaction sequence 1
1. D-Fructose 6-phosphate <=> D-Mannose 6-phosphate. D-Mannose 6-phosphate <=> D-Fructose 6-phosphate (R00772, EC 5.3.1.8). Catalysed by mannose-1-phosphate guanylyltransferase / mannose-6-phosphate isomerase: xanB (MishRS11D_23110).
2. D-Mannose 6-phosphate <=> D-Mannose 1-phosphate (R01818, EC 5.4.2.8). Catalysed by phosphomannomutase: noeK (MishRS11D_11710); phosphomannomutase / phosphoglucomutase: MishRS11D_06890.
3. D-Mannose 1-phosphate => GDP-mannose. GTP + D-Mannose 1-phosphate <=> Diphosphate + GDP-mannose (R00885, EC 2.7.7.13). Catalysed by mannose-1-phosphate guanylyltransferase / mannose-6-phosphate isomerase: xanB.

Reaction sequence 2
1. GDP-mannose => GDP-4-dehydro-6-deoxy-D-mannose. GDP-mannose <=> GDP-4-dehydro-6-deoxy-D-mannose + H2O (R00888, EC 4.2.1.47). Catalysed by GDPmannose 4,6-dehydratase: gmd (MishRS11D_15800).
2. GDP-4-dehydro-6-deoxy-D-mannose => GDP-L-fucose. GDP-L-fucose + NADP+ <=> GDP-4-dehydro-6-deoxy-D-mannose + NADPH + H+ (R05692, EC 1.1.1.271). Catalysed by GDP-L-fucose synthase: wcaG (MishRS11D_15810).

Further reactions
- D-Fructose => D-Fructose 6-phosphate. ATP + D-Fructose <=> ADP + D-Fructose 6-phosphate (R00760, EC 2.7.1.4). Catalysed by fructokinase: MishRS11D_01390.
- D-Fructose 1,6-bisphosphate => D-Fructose 6-phosphate. D-Fructose 1,6-bisphosphate + H2O <=> D-Fructose 6-phosphate + Orthophosphate (R00762, EC 3.1.3.11). Catalysed by fructose-1,6-bisphosphatase I: fbp (MishRS11D_11010).
- D-Fructose 6-phosphate <=> D-Fructose 1,6-bisphosphate. Diphosphate + D-Fructose 6-phosphate <=> Orthophosphate + D-Fructose 1,6-bisphosphate (R00764, EC 2.7.1.90). Catalysed by diphosphate-dependent phosphofructokinase: pfk (MishRS11D_03690).
- D-Fructose 1,6-bisphosphate <=> D-Glyceraldehyde 3-phosphate. D-Fructose 1,6-bisphosphate <=> Glycerone phosphate + D-Glyceraldehyde 3-phosphate (R01068, EC 4.1.2.13). Catalysed by fructose-bisphosphate aldolase, class II: fbaA (MishRS11D_17090), fbaB (MishRS11D_40350).
- D-Glyceraldehyde 3-phosphate <=> Glycerone phosphate (R01015, EC 5.3.1.1). Catalysed by triosephosphate isomerase (TIM): tpiA (MishRS11D_19430).
- D-Fructose 1-phosphate <=> Glycerone phosphate + D-Glyceraldehyde (R02568, EC 4.1.2.13). Catalysed by fructose-bisphosphate aldolase, class II: fbaA, fbaB.
- D-Allose 6-phosphate <=> D-Allulose 6-phosphate (R09030, EC 5.3.1.6). Catalysed by ribose 5-phosphate isomerase B: rpiB (MishRS11D_45190).

This pathway is Fructose and mannose metabolism - Methylomagnum ishizawai.
KEGG pathway misz00051
Class: Metabolism > Carbohydrate metabolism

Modules complete in this genome
- GDP-L-Fuc biosynthesis, GDP-Man => GDP-L-Fuc (M01016)
- GDP-Man biosynthesis, Fru-6P => GDP-Man (M01000)
